MapMan bin: RNA biosynthesis > RNA polymerase II-dependent transcription > transcription co-activation > TFIId complex > component TAF8
Species: Miscanthus sinensis
Database: MapMan bin assignment (PLAZA 5.0)
Identifier: 15.3.4.2.6
Parent bin: RNA biosynthesis > RNA polymerase II-dependent transcription > transcription co-activation > TFIId complex

Genes assigned to this bin (5):
- Misin07G455900
- Misin08G251700
- Misin14G072900
- Misin14G113700
- Misin15G089800
